Organism: Chryseobacterium taichungense. Proteins placed by automatic annotation (unreviewed entries).

Sub-pathway: D-ribose 5-phosphate from D-ribulose 5-phosphate (non-oxidative stage)
Step 1 of 1: ribose-5-phosphate isomerase (EC 5.3.1.6). Genes: rpiA (SAMN05421856_10827, A0A1H8C299)
  aldehydo-D-ribose 5-phosphate = D-ribulose 5-phosphate [RHEA:14657]

Sub-pathway: D-glyceraldehyde 3-phosphate and beta-D-fructose 6-phosphate from D-ribose 5-phosphate and D-xylulose 5-phosphate (non-oxidative stage)
Step 2 of 3: transaldolase (EC 2.2.1.2). Genes: tal (SAMN05421856_10822, A0A1H8C236)
  D-sedoheptulose 7-phosphate + D-glyceraldehyde 3-phosphate = D-erythrose 4-phosphate + beta-D-fructose 6-phosphate [RHEA:17053]

Sub-pathway: D-ribulose 5-phosphate from D-glucose 6-phosphate (oxidative stage)
Step 1 of 3: glucose-6-phosphate dehydrogenase (NADP(+)) (EC 1.1.1.49); glucose-6-phosphate dehydrogenase [NAD(P)(+)] (EC 1.1.1.363). Genes: zwf (SAMN05421856_102227, A0A1H7X650)
  D-glucose 6-phosphate + NADP(+) = 6-phospho-D-glucono-1,5-lactone + NADPH + H(+) [RHEA:15841]
Step 2 of 3: 6-phosphogluconolactonase (EC 3.1.1.31). Genes: pgl (SAMN05421856_102228, A0A1H7X5L5)
  6-phospho-D-glucono-1,5-lactone + H2O = 6-phospho-D-gluconate + H(+) [RHEA:12556]
Step 3 of 3: phosphogluconate dehydrogenase (NADP(+)-dependent, decarboxylating) (EC 1.1.1.44). Genes: SAMN05421856_102226 (A0A1H7X7J2)
  6-phospho-D-gluconate + NADP(+) = D-ribulose 5-phosphate + CO2 + NADPH [RHEA:10116]

Pathway: pentose phosphate pathway (carbohydrate degradation) in Chryseobacterium taichungense.
